# Thiamine metabolism - Arcobacter roscoffensis
KEGG pathway aros00730
Organism: Arcobacter roscoffensis (Prokaryotes > Bacteria > Campylobacterota > Arcobacter)
Genes are placed on KEGG's reference pathway by orthology. The organism may not use every step.
Class: Metabolism > Metabolism of cofactors and vitamins

Thiamine biosynthesis, prokaryotes, AIR (+ DXP/tyrosine) => TMP/TPP (module M00127, partly present)
Step 1: Sulfur-carrier protein => Adenylyl-[sulfur-carrier protein]. Reaction R07459. No gene is listed for this step.
Step 2: Adenylyl-[sulfur-carrier protein] => Thiocarboxy-[sulfur-carrier protein]. [Enzyme]-S-sulfanylcysteine + Adenylyl-[sulfur-carrier protein] + Reduced acceptor <=> AMP + Thiocarboxy-[sulfur-carrier protein] + [Enzyme]-cysteine + Acceptor (R07461, EC 2.8.1.4). Catalysed by tRNA uracil 4-sulfurtransferase: thiI (NJU99_07135).
Step 3: New starting compound: L-Tyrosine => Iminoglycine. Reaction R10246. No gene is listed for this step.
Step 4: 1-Deoxy-D-xylulose 5-phosphate + Iminoglycine + Thiocarboxy-[sulfur-carrier protein] => 2-[(2R,5Z)-2-Carboxy-4-methylthiazol-5(2H)-ylidene]ethyl phosphate. 1-Deoxy-D-xylulose 5-phosphate + Iminoglycine + Thiocarboxy-[sulfur-carrier protein] <=> 2-[(2R,5Z)-2-Carboxy-4-methylthiazol-5(2H)-ylidene]ethyl phosphate + Sulfur-carrier protein + 2 H2O (R10247, EC 2.8.1.10). Catalysed by thiazole synthase: NJU99_01345.
Step 5: 2-[(2R,5Z)-2-Carboxy-4-methylthiazol-5(2H)-ylidene]ethyl phosphate => 2-(2-Carboxy-4-methylthiazol-5-yl)ethyl phosphate. Reaction R09977. No gene is listed for this step.
Step 6: New starting compound: Aminoimidazole ribotide => 4-Amino-2-methyl-5-(phosphooxymethyl)pyrimidine. Aminoimidazole ribotide + S-Adenosyl-L-methionine <=> 4-Amino-2-methyl-5-(phosphooxymethyl)pyrimidine + 5'-Deoxyadenosine + L-Methionine + Formate + CO (R03472, EC 4.1.99.17). Catalysed by phosphomethylpyrimidine synthase: thiC (NJU99_00960).
Step 7: 4-Amino-2-methyl-5-(phosphooxymethyl)pyrimidine => 4-Amino-5-hydroxymethyl-2-methylpyrimidine diphosphate. ATP + 4-Amino-2-methyl-5-(phosphooxymethyl)pyrimidine <=> ADP + 4-Amino-5-hydroxymethyl-2-methylpyrimidine diphosphate (R04509, EC 2.7.4.7). Catalysed by hydroxymethylpyrimidine/phosphomethylpyrimidine kinase: thiD (NJU99_07545).
Step 8: 4-Amino-5-hydroxymethyl-2-methylpyrimidine diphosphate + 2-(2-Carboxy-4-methylthiazol-5-yl)ethyl phosphate => Thiamin monophosphate. 4-Amino-5-hydroxymethyl-2-methylpyrimidine diphosphate + 2-(2-Carboxy-4-methylthiazol-5-yl)ethyl phosphate <=> Thiamin monophosphate + Diphosphate + CO2 (R10712, EC 2.5.1.3). Catalysed by thiamine-phosphate pyrophosphorylase: NJU99_02065, NJU99_03030, thiE (NJU99_07540).
Step 9: Thiamin monophosphate => Thiamin diphosphate. ATP + Thiamin monophosphate <=> ADP + Thiamin diphosphate (R00617, EC 2.7.4.16). Catalysed by thiamine-monophosphate kinase: NJU99_04570.

Thiamine salvage pathway, HMP/HET => TMP (module M00899, partly present)
Step 1: 5-(2-Hydroxyethyl)-4-methylthiazole => 4-Methyl-5-(2-phosphooxyethyl)thiazole. Reaction R04448. No gene is listed for this step.
Step 2: New starting compound: 4-Amino-5-hydroxymethyl-2-methylpyrimidine => 4-Amino-2-methyl-5-(phosphooxymethyl)pyrimidine. ATP + 4-Amino-5-hydroxymethyl-2-methylpyrimidine <=> ADP + 4-Amino-2-methyl-5-(phosphooxymethyl)pyrimidine (R03471, EC 2.7.1.49). Catalysed by hydroxymethylpyrimidine/phosphomethylpyrimidine kinase: thiD.
Step 3: 4-Amino-2-methyl-5-(phosphooxymethyl)pyrimidine => 4-Amino-5-hydroxymethyl-2-methylpyrimidine diphosphate. Reaction R04509 (thiD), as in step 7 of module M00127.
Step 4: 4-Amino-5-hydroxymethyl-2-methylpyrimidine diphosphate + 4-Methyl-5-(2-phosphooxyethyl)thiazole => Thiamin monophosphate. 4-Amino-5-hydroxymethyl-2-methylpyrimidine diphosphate + 4-Methyl-5-(2-phosphooxyethyl)thiazole <=> Diphosphate + Thiamin monophosphate (R03223, EC 2.5.1.3). Catalysed by thiamine-phosphate pyrophosphorylase: NJU99_02065, NJU99_03030, thiE.

Further reactions
Thiamin diphosphate => Thiamin triphosphate. Thiamin diphosphate + ADP <=> Thiamin triphosphate + AMP (R11319, EC 2.7.4.3). Catalysed by adenylate kinase: NJU99_04825, NJU99_06635.
D-Glyceraldehyde 3-phosphate + Pyruvate => 1-Deoxy-D-xylulose 5-phosphate. Pyruvate + D-Glyceraldehyde 3-phosphate <=> 1-Deoxy-D-xylulose 5-phosphate + CO2 (R05636, EC 2.2.1.7). Catalysed by 1-deoxy-D-xylulose-5-phosphate synthase: dxs (NJU99_01535).
[Enzyme]-cysteine + L-Cysteine => [Enzyme]-S-sulfanylcysteine. [Enzyme]-cysteine + L-Cysteine <=> [Enzyme]-S-sulfanylcysteine + L-Alanine (R07460, EC 2.8.1.7). Catalysed by cysteine desulfurase: NJU99_04110.
